Pathway: Thiamine metabolism - Aulosira laxa
KEGG pathway alax00730
Organism: Aulosira laxa (Prokaryotes > Bacteria > Cyanobacteriota > Aulosira)
Derived from the reference map by orthology, which does not show that the pathway is active here.
Class: Metabolism > Metabolism of cofactors and vitamins

## Thiamine biosynthesis, prokaryotes, AIR (+ DXP/tyrosine) => TMP/TPP (module M00127, partly present)
1. Sulfur-carrier protein => Adenylyl-[sulfur-carrier protein]. Reaction R07459. No gene is listed for this step.
2. Adenylyl-[sulfur-carrier protein] => Thiocarboxy-[sulfur-carrier protein]. Reaction R07461. No gene is listed for this step.
3. New starting compound: L-Tyrosine => Iminoglycine. Reaction R10246. No gene is listed for this step.
4. 1-Deoxy-D-xylulose 5-phosphate + Iminoglycine + Thiocarboxy-[sulfur-carrier protein] => 2-[(2R,5Z)-2-Carboxy-4-methylthiazol-5(2H)-ylidene]ethyl phosphate. 1-Deoxy-D-xylulose 5-phosphate + Iminoglycine + Thiocarboxy-[sulfur-carrier protein] <=> 2-[(2R,5Z)-2-Carboxy-4-methylthiazol-5(2H)-ylidene]ethyl phosphate + Sulfur-carrier protein + 2 H2O (R10247, EC 2.8.1.10). Catalysed by thiazole synthase: thiG (NIES50_62090).
5. 2-[(2R,5Z)-2-Carboxy-4-methylthiazol-5(2H)-ylidene]ethyl phosphate => 2-(2-Carboxy-4-methylthiazol-5-yl)ethyl phosphate. Reaction R09977. No gene is listed for this step.
6. New starting compound: Aminoimidazole ribotide => 4-Amino-2-methyl-5-(phosphooxymethyl)pyrimidine. Aminoimidazole ribotide + S-Adenosyl-L-methionine <=> 4-Amino-2-methyl-5-(phosphooxymethyl)pyrimidine + 5'-Deoxyadenosine + L-Methionine + Formate + CO (R03472, EC 4.1.99.17). Catalysed by phosphomethylpyrimidine synthase: NIES50_08310.
7. 4-Amino-2-methyl-5-(phosphooxymethyl)pyrimidine => 4-Amino-5-hydroxymethyl-2-methylpyrimidine diphosphate. ATP + 4-Amino-2-methyl-5-(phosphooxymethyl)pyrimidine <=> ADP + 4-Amino-5-hydroxymethyl-2-methylpyrimidine diphosphate (R04509, EC 2.7.4.7). Catalysed by hydroxymethylpyrimidine/phosphomethylpyrimidine kinase: NIES50_13760.
8. 4-Amino-5-hydroxymethyl-2-methylpyrimidine diphosphate + 2-(2-Carboxy-4-methylthiazol-5-yl)ethyl phosphate => Thiamin monophosphate. 4-Amino-5-hydroxymethyl-2-methylpyrimidine diphosphate + 2-(2-Carboxy-4-methylthiazol-5-yl)ethyl phosphate <=> Thiamin monophosphate + Diphosphate + CO2 (R10712, EC 2.5.1.3). Catalysed by thiamine-phosphate pyrophosphorylase: NIES50_66610.
9. Thiamin monophosphate => Thiamin diphosphate. ATP + Thiamin monophosphate <=> ADP + Thiamin diphosphate (R00617, EC 2.7.4.16). Catalysed by thiamine-monophosphate kinase: NIES50_36830.

## Thiamine salvage pathway, HMP/HET => TMP (module M00899, partly present)
1. 5-(2-Hydroxyethyl)-4-methylthiazole => 4-Methyl-5-(2-phosphooxyethyl)thiazole. Reaction R04448. No gene is listed for this step.
2. New starting compound: 4-Amino-5-hydroxymethyl-2-methylpyrimidine => 4-Amino-2-methyl-5-(phosphooxymethyl)pyrimidine. ATP + 4-Amino-5-hydroxymethyl-2-methylpyrimidine <=> ADP + 4-Amino-2-methyl-5-(phosphooxymethyl)pyrimidine (R03471, EC 2.7.1.49). Catalysed by hydroxymethylpyrimidine/phosphomethylpyrimidine kinase: NIES50_13760.
3. 4-Amino-2-methyl-5-(phosphooxymethyl)pyrimidine => 4-Amino-5-hydroxymethyl-2-methylpyrimidine diphosphate. Reaction R04509 (NIES50_13760), as in step 7 of module M00127.
4. 4-Amino-5-hydroxymethyl-2-methylpyrimidine diphosphate + 4-Methyl-5-(2-phosphooxyethyl)thiazole => Thiamin monophosphate. 4-Amino-5-hydroxymethyl-2-methylpyrimidine diphosphate + 4-Methyl-5-(2-phosphooxyethyl)thiazole <=> Diphosphate + Thiamin monophosphate (R03223, EC 2.5.1.3). Catalysed by thiamine-phosphate pyrophosphorylase: NIES50_66610.

## Further reactions
* Thiamin monophosphate => Thiamine. Thiamin monophosphate + H2O <=> Thiamine + Orthophosphate (R02135, EC 3.1.3.100). Catalysed by ribosome biogenesis GTPase / thiamine phosphate phosphatase: NIES50_52340, NIES50_53810.
* Thiamin diphosphate => Thiamin monophosphate. Thiamin diphosphate + H2O <=> Thiamin monophosphate + Orthophosphate (R00615, EC 3.6.1.-). Catalysed by ribosome biogenesis GTPase / thiamine phosphate phosphatase: NIES50_52340, NIES50_53810.
* Thiamin diphosphate => Thiamin triphosphate. Thiamin diphosphate + ADP <=> Thiamin triphosphate + AMP (R11319, EC 2.7.4.3). Catalysed by adenylate kinase: NIES50_03340, NIES50_07730.
* Thiamine => 4-Amino-5-hydroxymethyl-2-methylpyrimidine + 5-(2-Hydroxyethyl)-4-methylthiazole. Thiamine + H2O <=> 4-Amino-5-hydroxymethyl-2-methylpyrimidine + 5-(2-Hydroxyethyl)-4-methylthiazole + H+ (R02133, EC 3.5.99.2). Catalysed by thiaminase (transcriptional activator TenA): NIES50_43240.
* 4-Amino-5-aminomethyl-2-methylpyrimidine => 4-Amino-5-hydroxymethyl-2-methylpyrimidine. 4-Amino-5-aminomethyl-2-methylpyrimidine + H2O <=> 4-Amino-5-hydroxymethyl-2-methylpyrimidine + Ammonia (R09993, EC 3.5.99.2). Catalysed by thiaminase (transcriptional activator TenA): NIES50_43240.
* D-Glyceraldehyde 3-phosphate + Pyruvate => 1-Deoxy-D-xylulose 5-phosphate. Pyruvate + D-Glyceraldehyde 3-phosphate <=> 1-Deoxy-D-xylulose 5-phosphate + CO2 (R05636, EC 2.2.1.7). Catalysed by 1-deoxy-D-xylulose-5-phosphate synthase: NIES50_32610.
* [Enzyme]-cysteine + L-Cysteine => [Enzyme]-S-sulfanylcysteine. [Enzyme]-cysteine + L-Cysteine <=> [Enzyme]-S-sulfanylcysteine + L-Alanine (R07460, EC 2.8.1.7). Catalysed by cysteine desulfurase: NIES50_00150, NIES50_11550, NIES50_26680, NIES50_37370, NIES50_56520.
